Regulon: Rsa1.0_01079.1_g00003.1 targets
Species: Raphanus sativus
Database: PlantRegMap
Method: promoter motif matches that lie in conserved elements or pass the FunTFBS conservation filter

Targets with a functional binding site (FunTFBS) (23):
Rsa1.0_00341.1_g00055.1, Rsa1.0_04355.1_g00004.1, Rsa1.0_00675.1_g00004.1, Rsa1.0_00294.1_g00014.1, Rsa1.0_02157.1_g00008.1, Rsa1.0_00369.1_g00026.1, Rsa1.0_00104.1_g00023.1, Rsa1.0_00213.1_g00007.1, Rsa1.0_00185.1_g00006.1, Rsa1.0_01821.1_g00003.1, Rsa1.0_01632.1_g00012.1, Rsa1.0_04498.1_g00002.1, Rsa1.0_06898.1_g00003.1, Rsa1.0_00081.1_g00023.1, Rsa1.0_00845.1_g00010.1, Rsa1.0_00893.1_g00005.1, Rsa1.0_01513.1_g00007.1, Rsa1.0_00294.1_g00013.1, Rsa1.0_00341.1_g00056.1, Rsa1.0_00974.1_g00010.1, Rsa1.0_00160.1_g00001.1, Rsa1.0_00108.1_g00024.1, Rsa1.0_00143.1_g00009.1

Targets with a motif in a conserved element (145):
Rsa1.0_00484.1_g00003.1 Rsa1.0_01306.1_g00006.1 Rsa1.0_00674.1_g00006.1 Rsa1.0_02931.1_g00006.1 Rsa1.0_00599.1_g00002.1 Rsa1.0_01116.1_g00002.1 Rsa1.0_00016.1_g00129.1 Rsa1.0_06455.1_g00002.1 Rsa1.0_05087.1_g00001.1 Rsa1.0_00119.1_g00041.1 Rsa1.0_02751.1_g00007.1 Rsa1.0_01070.1_g00011.1 Rsa1.0_00705.1_g00006.1 Rsa1.0_00510.1_g00009.1 Rsa1.0_01648.1_g00008.1 Rsa1.0_00015.1_g00021.1 Rsa1.0_00419.1_g00011.1 Rsa1.0_00131.1_g00063.1 Rsa1.0_00087.1_g00060.1 Rsa1.0_06358.1_g00004.1 Rsa1.0_00028.1_g00020.1 Rsa1.0_01063.1_g00009.1 Rsa1.0_00014.1_g00034.1 Rsa1.0_00190.1_g00003.1 Rsa1.0_00753.1_g00006.1
Rsa1.0_04398.1_g00001.1 Rsa1.0_03777.1_g00004.1 Rsa1.0_00044.1_g00042.1 Rsa1.0_01853.1_g00007.1 Rsa1.0_00333.1_g00013.1 Rsa1.0_00275.1_g00023.1 Rsa1.0_02808.1_g00003.1 Rsa1.0_01789.1_g00003.1 Rsa1.0_01824.1_g00006.1 Rsa1.0_00132.1_g00020.1 Rsa1.0_06173.1_g00001.1 Rsa1.0_00736.1_g00014.1 Rsa1.0_00387.1_g00004.1 Rsa1.0_00556.1_g00012.1 Rsa1.0_05685.1_g00002.1 Rsa1.0_01948.1_g00004.1 Rsa1.0_01249.1_g00010.1 Rsa1.0_06701.1_g00002.1 Rsa1.0_00179.1_g00048.1 Rsa1.0_01426.1_g00008.1 Rsa1.0_01793.1_g00005.1 Rsa1.0_00007.1_g00006.1 Rsa1.0_00201.1_g00015.1 Rsa1.0_00030.1_g00041.1 Rsa1.0_01505.1_g00001.1
Rsa1.0_01265.1_g00003.1 Rsa1.0_06455.1_g00001.1 Rsa1.0_06013.1_g00002.1 Rsa1.0_00015.1_g00061.1 Rsa1.0_02751.1_g00006.1 Rsa1.0_00008.1_g00052.1 Rsa1.0_00556.1_g00018.1 Rsa1.0_02379.1_g00004.1 Rsa1.0_00071.1_g00001.1 Rsa1.0_00201.1_g00001.1 Rsa1.0_01544.1_g00011.1 Rsa1.0_03971.1_g00006.1 Rsa1.0_00810.1_g00002.1 Rsa1.0_01469.1_g00004.1 Rsa1.0_00513.1_g00016.1 Rsa1.0_00645.1_g00015.1 Rsa1.0_01355.1_g00015.1 Rsa1.0_01203.1_g00001.1 Rsa1.0_00380.1_g00008.1 Rsa1.0_00991.1_g00014.1 Rsa1.0_02517.1_g00004.1 Rsa1.0_00748.1_g00005.1 Rsa1.0_02316.1_g00003.1 Rsa1.0_03024.1_g00001.1 Rsa1.0_00020.1_g00017.1
Rsa1.0_00542.1_g00007.1 Rsa1.0_03037.1_g00005.1 Rsa1.0_00648.1_g00005.1 Rsa1.0_05836.1_g00003.1 Rsa1.0_00181.1_g00028.1 Rsa1.0_01556.1_g00003.1 Rsa1.0_00040.1_g00023.1 Rsa1.0_01504.1_g00003.1 Rsa1.0_01716.1_g00003.1 Rsa1.0_00599.1_g00014.1 Rsa1.0_03845.1_g00003.1 Rsa1.0_00848.1_g00016.1 Rsa1.0_03172.1_g00006.1 Rsa1.0_00040.1_g00052.1 Rsa1.0_00694.1_g00012.1 Rsa1.0_00078.1_g00031.1 Rsa1.0_00008.1_g00051.1 Rsa1.0_00181.1_g00005.1 Rsa1.0_01095.1_g00006.1 Rsa1.0_01249.1_g00013.1 Rsa1.0_00524.1_g00010.1 Rsa1.0_00644.1_g00002.1 Rsa1.0_01050.1_g00006.1 Rsa1.0_00025.1_g00048.1 Rsa1.0_02379.1_g00007.1
Rsa1.0_03582.1_g00002.1 Rsa1.0_01245.1_g00011.1 Rsa1.0_03971.1_g00005.1 Rsa1.0_00792.1_g00006.1 Rsa1.0_03410.1_g00005.1 Rsa1.0_00948.1_g00004.1 Rsa1.0_00556.1_g00013.1 Rsa1.0_00784.1_g00001.1 Rsa1.0_00485.1_g00012.1 Rsa1.0_00190.1_g00004.1 Rsa1.0_00636.1_g00009.1 Rsa1.0_02316.1_g00002.1 Rsa1.0_01451.1_g00007.1 Rsa1.0_01295.1_g00007.1 Rsa1.0_01277.1_g00005.1 Rsa1.0_01803.1_g00008.1 Rsa1.0_00207.1_g00024.1 Rsa1.0_04387.1_g00003.1 Rsa1.0_00542.1_g00006.1 Rsa1.0_00527.1_g00007.1 Rsa1.0_00192.1_g00003.1 Rsa1.0_00646.1_g00002.1 Rsa1.0_00561.1_g00005.1 Rsa1.0_01846.1_g00007.1 Rsa1.0_00273.1_g00014.1
Rsa1.0_03191.1_g00002.1 Rsa1.0_01337.1_g00003.1 Rsa1.0_00538.1_g00016.1 Rsa1.0_00556.1_g00017.1 Rsa1.0_01602.1_g00006.1 Rsa1.0_00526.1_g00010.1 Rsa1.0_00025.1_g00032.1 Rsa1.0_01983.1_g00002.1 Rsa1.0_00524.1_g00009.1 Rsa1.0_00009.1_g00018.1 Rsa1.0_01018.1_g00005.1 Rsa1.0_00055.1_g00015.1 Rsa1.0_00171.1_g00012.1 Rsa1.0_00218.1_g00031.1 Rsa1.0_02365.1_g00002.1 Rsa1.0_01286.1_g00012.1 Rsa1.0_00195.1_g00021.1 Rsa1.0_05105.1_g00001.1 Rsa1.0_01112.1_g00010.1 Rsa1.0_00265.1_g00031.1
